Protein translocation > endoplasmic reticulum > GET post-translational insertion system > GET4-GET5 scaffold subcomplex
Olea europaea, MapMan bin assignment (PLAZA 5.0)

Identifier: 23.3.2.3
Parent bin: Protein translocation > endoplasmic reticulum > GET post-translational insertion system
Child terms with annotated genes: Protein translocation > endoplasmic reticulum > GET post-translational insertion system > GET4-GET5 scaffold subcomplex > GET3-recruitment component GET4 (2); Protein translocation > endoplasmic reticulum > GET post-translational insertion system > GET4-GET5 scaffold subcomplex > component SGT2 (1)

Protein translocation > endoplasmic reticulum > GET post-translational insertion system > GET4-GET5 scaffold subcomplex > GET3-recruitment component GET4 (2):
- Oeu050294.2
- Oeu061895.3

Protein translocation > endoplasmic reticulum > GET post-translational insertion system > GET4-GET5 scaffold subcomplex > component SGT2 (1):
- Oeu017295.1
